Lipopolysaccharide biosynthesis in Allochromatium vinosum DSM 180

Class: Bacterial outer membrane biogenesis. Proteins placed by automatic annotation (unreviewed entries).

Member: 3-deoxy-8-phosphooctulonate synthase (EC 2.5.1.55). Genes: kdsA (Alvin_0390, D3RN65)
  D-arabinose 5-phosphate + phosphoenolpyruvate + H2O = 3-deoxy-alpha-D-manno-2-octulosonate-8-phosphate + phosphate [RHEA:14053]
Member: 3-deoxy-manno-octulosonate cytidylyltransferase (EC 2.7.7.38). Genes: kdsB (Alvin_1019, D3RRQ4)
  3-deoxy-alpha-D-manno-oct-2-ulosonate + CTP = CMP-3-deoxy-beta-D-manno-octulosonate + diphosphate [RHEA:23448]
